One subsystem of Gut microbiome atlas model msp_1520, a genome-scale metabolic model of unclassified Gemmiger (metagenomic species pangenome msp_1520): 4 reactions.
The model file names no subsystems; reactions are grouped by the subsystem or pathway that their identifiers have in BiGG, VMH, KEGG or MetaCyc, so a group may be only a fragment of its pathway.

1. benzoate 1,2-dioxygenase, EC 1.14.12.-, 1.14.12.10
   NADH + O2 + H+ + Toluate → NAD + 4-Methylcyclohexa-3,5-diene-1,2-cis-diol-1-carboxylic acid  (cytosol)

2. rxn03603, EC 1.14.12.-
   NADPH + O2 + H+ + Toluate → NADP + 4-Methylcyclohexa-3,5-diene-1,2-cis-diol-1-carboxylic acid  (cytosol)

3. rxn03728, EC 1.14.12.-
   NADH + O2 + H+ + o-Toluate → NAD + 1,2-Dihydroxy-6-methylcyclohexa-3,5-dienecarboxylate  (cytosol)

4. benzoate 1,2-dioxygenase, EC 1.14.12.-, 1.14.12.10
   NADH + O2 + H+ + m-toluate → NAD + 1,2-Dihydroxy-3-methylcyclohexa-3,5-dienecarboxylate  (cytosol)

Subsystem: Xylene degradation